Organism: Geotrypetes seraphini. Proteins placed by automatic annotation (unreviewed entries).

Member: glycerone-phosphate O-acyltransferase (EC 2.3.1.42). Genes: GNPAT (A0A6P8Q7H0)
  dihydroxyacetone phosphate + an acyl-CoA = a 1-acylglycerone 3-phosphate + CoA [RHEA:17657]
  dihydroxyacetone phosphate + hexadecanoyl-CoA = 1-hexadecanoylglycerone 3-phosphate + CoA [RHEA:40715]

Pathway: glycerophospholipid metabolism (membrane lipid metabolism) in Geotrypetes seraphini.
